AMP biosynthesis via salvage pathway in Megaselia scalaris

Class: Purine metabolism. Proteins placed by automatic annotation (unreviewed entries).

Sub-pathway: AMP from adenosine
Step 1 of 1: adenosine kinase (EC 2.7.1.20). Genes: MESCA001879 (T1GEV8), MESCA008270 (T1GWT9)
  adenosine + ATP = AMP + ADP + H(+) [RHEA:20824]
